A KEGG organism pathway
Organism: Robiginitalea biformata (Prokaryotes > Bacteria > Bacteroidota > Robiginitalea)
Projected from a reference pathway through KEGG orthologs, so not all of it need apply to this organism.

[Reaction sequence 1]
Step 1: D-Fructose 6-phosphate <=> D-Mannose 6-phosphate. D-Mannose 6-phosphate <=> D-Fructose 6-phosphate (R00772, EC 5.3.1.8). Catalysed by mannose-6-phosphate isomerase: RB2501_02000.
Step 2: D-Mannose 6-phosphate <=> D-Mannose 1-phosphate (R01818, EC 5.4.2.8). Catalysed by phosphomannomutase: RB2501_14589.
Step 3: D-Mannose 1-phosphate <=> GDP-mannose. GTP + D-Mannose 1-phosphate <=> Diphosphate + GDP-mannose (R00885, EC 2.7.7.13). Catalysed by mannose-1-phosphate guanylyltransferase: RB2501_09670.

[Reaction sequence 2]
Step 1: UDP-glucose => UDP-glucuronate. UDP-glucose + H2O + 2 NAD+ <=> UDP-glucuronate + 2 NADH + 2 H+ (R00286, EC 1.1.1.22). Catalysed by UDPglucose 6-dehydrogenase: RB2501_06660.
Step 2: UDP-glucuronate <=> UDP-D-galacturonate (R01385, EC 5.1.3.6). Catalysed by UDP-glucuronate 4-epimerase: RB2501_13454.

[Reaction sequence 3 (genes listed for only part of it)]
Step 1: D-Fructose 6-phosphate => D-Glucosamine 6-phosphate. L-Glutamine + D-Fructose 6-phosphate <=> L-Glutamate + D-Glucosamine 6-phosphate (R00768, EC 2.6.1.16). Catalysed by glutamine---fructose-6-phosphate transaminase (isomerizing): RB2501_07985.
Step 2: D-Glucosamine 6-phosphate <=> alpha-D-Glucosamine 1-phosphate. Reaction R02060. No gene is listed for this step.
Step 3: alpha-D-Glucosamine 1-phosphate => N-Acetyl-alpha-D-glucosamine 1-phosphate. Reaction R05332. No gene is listed for this step.
Step 4: N-Acetyl-alpha-D-glucosamine 1-phosphate => UDP-N-acetyl-alpha-D-glucosamine. Reaction R00416. No gene is listed for this step.
Step 5: UDP-N-acetyl-alpha-D-glucosamine => UDP-N-acetyl-3-(1-carboxyvinyl)-D-glucosamine. Phosphoenolpyruvate + UDP-N-acetyl-alpha-D-glucosamine <=> UDP-N-acetyl-3-(1-carboxyvinyl)-D-glucosamine + Orthophosphate (R00660, EC 2.5.1.7). Catalysed by UDP-N-acetylglucosamine 1-carboxyvinyltransferase: RB2501_13674.
Step 6: UDP-N-acetyl-3-(1-carboxyvinyl)-D-glucosamine => UDP-N-acetylmuramate. UDP-N-acetylmuramate + NAD+ <=> UDP-N-acetyl-3-(1-carboxyvinyl)-D-glucosamine + NADH + H+ (R03191, EC 1.3.1.98). Catalysed by UDP-N-acetylmuramate dehydrogenase: RB2501_02400. Alternatively: UDP-N-acetylmuramate + NADP+ <=> UDP-N-acetyl-3-(1-carboxyvinyl)-D-glucosamine + NADPH + H+ (R03192, EC 1.3.1.98). Catalysed by UDP-N-acetylmuramate dehydrogenase: RB2501_02400.

[Reaction sequence 4 (genes listed for only part of it)]
Step 1: alpha-D-Glucose => alpha-D-Glucose 6-phosphate. Polyphosphate + alpha-D-Glucose <=> Polyphosphate + alpha-D-Glucose 6-phosphate (R02189, EC 2.7.1.63). Catalysed by polyphosphate glucokinase: RB2501_10397.
Step 2: alpha-D-Glucose 6-phosphate <=> D-Glucose 1-phosphate. D-Glucose 1-phosphate <=> alpha-D-Glucose 6-phosphate (R00959, EC 5.4.2.2). Catalysed by phosphoglucomutase: RB2501_00351.
Step 3: D-Glucose 1-phosphate <=> UDP-glucose. Reaction R00289. No gene is listed for this step.

[Further reactions]
  1,6-Anhydro-N-acetyl-beta-muramate => N-Acetylmuramic acid 6-phosphate. ATP + 1,6-Anhydro-N-acetyl-beta-muramate + H2O <=> ADP + N-Acetylmuramic acid 6-phosphate (R12755, EC 2.7.1.170). Catalysed by anhydro-N-acetylmuramic acid kinase: RB2501_01570.
  UDP-glucose <=> UDP-alpha-D-galactose (R00291, EC 5.1.3.2). Catalysed by UDP-glucose 4-epimerase: RB2501_03910.
  D-Glucosamine 6-phosphate => D-Fructose 6-phosphate. D-Glucosamine 6-phosphate + H2O <=> D-Fructose 6-phosphate + Ammonia (R00765, EC 3.5.99.6). Catalysed by glucosamine-6-phosphate deaminase: RB2501_01555.
  Chitobiose => N-Acetyl-D-glucosamine. Chitobiose + H2O <=> 2 N-Acetyl-D-glucosamine (R00022, EC 3.2.1.52). Catalysed by beta-N-acetylhexosaminidase: RB2501_13284, RB2501_01565; hexosaminidase: RB2501_11507.
  N-Acetylmuramic acid 6-phosphate <=> N-Acetyl-D-glucosamine 6-phosphate. (R)-Lactate + N-Acetyl-D-glucosamine 6-phosphate <=> N-Acetylmuramic acid 6-phosphate + H2O (R08555, EC 4.2.1.126). Catalysed by N-acetylmuramic acid 6-phosphate etherase: RB2501_01545.
  alpha-D-Glucose 6-phosphate <=> beta-D-Fructose 6-phosphate (R02740, EC 5.3.1.9). Catalysed by glucose-6-phosphate isomerase: RB2501_07865.
  alpha-D-Glucose 6-phosphate <=> D-Fructose 6-phosphate (R13199, EC 5.3.1.9). Catalysed by glucose-6-phosphate isomerase: RB2501_07865.
  Arabinan => L-Arabinose. Arabinan + H2O <=> Arabinan + L-Arabinose (R01762, EC 3.2.1.55). Catalysed by alpha-L-arabinofuranosidase: RB2501_09555.
  GDP-L-fucose <=> GDP-4-dehydro-6-deoxy-D-mannose. GDP-L-fucose + NADP+ <=> GDP-4-dehydro-6-deoxy-D-mannose + NADPH + H+ (R05692, EC 1.1.1.271). Catalysed by GDP-L-fucose synthase: RB2501_06710, RB2501_01151.
  D-Fructose => D-Fructose 6-phosphate. ATP + D-Fructose <=> ADP + D-Fructose 6-phosphate (R00760, EC 2.7.1.4). Catalysed by fructokinase: RB2501_07660.

[Other genes on the map]
  RB2501_00856: probable oxidoreductase [K13020; EC 1.1.1.335]
  RB2501_03915: pigmentation and extracellular proteinase regulator [K13017; EC 2.6.1.98]
  RB2501_06715: GDP-D-mannose dehydratase [K01711; EC 4.2.1.47]
  RB2501_01146: GDP-mannose 4,6-dehydratase [K01711; EC 4.2.1.47]

Name of this pathway: Amino sugar and nucleotide sugar metabolism - Robiginitalea biformata
KEGG pathway rbi00520
Class: Metabolism > Glycan biosynthesis and metabolism

[Modules complete in this genome]
  UDP-GlcA/GalA biosynthesis, UDP-Glc => UDP-GlcA => UDP-GalA (M00999)
  GDP-Man biosynthesis, Fru-6P => GDP-Man (M01000)
